Organism: Sulfuriferula nivalis. Proteins placed by automatic annotation (unreviewed entries).

Sub-pathway: FMN from riboflavin (ATP route)
Step 1 of 1: riboflavin kinase (EC 2.7.1.26); FAD synthase (EC 2.7.7.2). Genes: ribF (SFSGTM_07750, A0A809SCR4)
  riboflavin + ATP = FMN + ADP + H(+) [RHEA:14357]
  FMN + ATP + H(+) = FAD + diphosphate [RHEA:17237]

Pathway: FMN biosynthesis (cofactor biosynthesis) in Sulfuriferula nivalis.
